Selenocysteinyl-tRNA(Sec) biosynthesis in Nonomuraea maritima

Class: Aminoacyl-tRNA biosynthesis. Proteins placed by automatic annotation (unreviewed entries).

Sub-pathway: L-seryl-tRNA(Sec) from L-serine and tRNA(Sec)
Step 1 of 1: serine--tRNA ligase (EC 6.1.1.11). Genes: serS (SAMN05421874_11958, A0A1G9J0B0)
  tRNA(Sec) + L-serine + ATP = L-seryl-tRNA(Sec) + AMP + diphosphate + H(+) [RHEA:42580]
  tRNA(Ser) + L-serine + ATP = L-seryl-tRNA(Ser) + AMP + diphosphate + H(+) [RHEA:12292]

Sub-pathway: selenocysteinyl-tRNA(Sec) from L-seryl-tRNA(Sec) (bacterial route)
Step 1 of 1: L-seryl-tRNA(Sec) selenium transferase (EC 2.9.1.1). Genes: selA (SAMN05421874_101181, A0A1G8S5M1)
  L-seryl-tRNA(Sec) + selenophosphate + H(+) = L-selenocysteinyl-tRNA(Sec) + phosphate [RHEA:22728]
